Subunit: ICOSLG
Organism: Homo sapiens

Predicted complexes listed under this subunit:
ICOSLG, MELTF, ICOS [hu.MAP2]
ICOSLG, TMPRSS3, IL9R, XKR6, RETSAT, CDHR5 [hu.MAP3]